L-leucine biosynthesis in Prauserella muralis

Class: Amino-acid biosynthesis. Proteins placed by automatic annotation (unreviewed entries).

Sub-pathway: L-leucine from 3-methyl-2-oxobutanoate
Step 1 of 4: 2-isopropylmalate synthase (EC 2.3.3.13). Genes: leuA (BAY60_02265, A0A2V4B9R2)
  3-methyl-2-oxobutanoate + acetyl-CoA + H2O = (2S)-2-isopropylmalate + CoA + H(+) [RHEA:21524]
Step 2 of 4: 3-isopropylmalate dehydratase (EC 4.2.1.33). Genes: leuC (BAY60_11195, A0A2V4AYY9), leuD (BAY60_11200, A0A2V4B0Z9)
  (2R,3S)-3-isopropylmalate = (2S)-2-isopropylmalate [RHEA:32287]
Step 3 of 4: 3-isopropylmalate dehydrogenase (EC 1.1.1.85). Genes: leuB (BAY60_11135, A0A2V4BBL8)
  (2R,3S)-3-isopropylmalate + NAD(+) = 4-methyl-2-oxopentanoate + CO2 + NADH [RHEA:32271]
Step 4 of 4: branched-chain-amino-acid transaminase (EC 2.6.1.42). Genes: BAY60_12310 (A0A2V4BC87)
  L-isoleucine + 2-oxoglutarate = (S)-3-methyl-2-oxopentanoate + L-glutamate [RHEA:24801]
  L-valine + 2-oxoglutarate = 3-methyl-2-oxobutanoate + L-glutamate [RHEA:24813]
  L-leucine + 2-oxoglutarate = 4-methyl-2-oxopentanoate + L-glutamate [RHEA:18321]
